Galactose metabolism in Loktanella pyoseonensis DSM 21424
Subsystem of EMBL GEMs Loktanella pyoseonensis DSM 21424, a genome-scale metabolic model of Loktanella pyoseonensis DSM 21424. It holds 3 reactions and 1 gene.
The model file names no subsystems; reactions are grouped by the subsystem or pathway that their identifiers have in BiGG, VMH, KEGG or MetaCyc, so a group may be only a fragment of its pathway.

1. Raffinose galactohydrolase, EC 3.2.1.22
   H2O + Raffinose => D-Galactose + Sucrose  (cytosol)
   Genes: WP_090114232.1

2. Beta-glucuronidase (tryptophanyl)
   H2O + Tryptophanyl-beta-D-glucuronide => D-Glucuronate + H+ + L-Tryptophan  (cytosol)

3. Glucuronosyltransferase (tryptophanyl)
   L-Tryptophan + UDP-D-glucuronate <=> UDP + Tryptophanyl-beta-D-glucuronide  (cytosol)